# Flagellar assembly - Ruminiclostridium herbifermentans
KEGG pathway rher02040
Organism: Ruminiclostridium herbifermentans (Prokaryotes > Bacteria > Clostridia > Ruminiclostridium)
Projected from a reference pathway through KEGG orthologs, so not all of it need apply to this organism.
Class: Cellular Processes > Cell motility

[Genes]
fliE (EHE19_008265): flagellar hook-basal body complex protein FliE [K02408]
fliF (EHE19_008270): flagellar M-ring protein FliF [K02409]
fliG (EHE19_008275): flagellar motor switch protein FliG [K02410]
EHE19_001825: hypothetical protein [K02411]
EHE19_008280: flagellar assembly protein FliH [K02411]
fliI (EHE19_008285): flagellar protein export ATPase FliI [K02412; EC 7.4.2.8]
fliJ (EHE19_008290): flagellar export protein FliJ [K02413]
EHE19_008300: flagellar hook-length control protein FliK [K02414]
fliM (EHE19_008330): flagellar motor switch protein FliM [K02416]
fliY (EHE19_008335): flagellar motor switch phosphatase FliY [K02417]
EHE19_008345: flagellar biosynthetic protein FliO [K02418]
fliP (EHE19_008350): flagellar type III secretion system pore protein FliP [K02419]
fliQ (EHE19_008355): flagellar biosynthesis protein FliQ [K02420]
fliR (EHE19_008360): flagellar type III secretion system protein FliR [K02421]
flhA (EHE19_008370): flagellar biosynthesis protein FlhA [K02400]
flhB (EHE19_008365): flagellar biosynthesis protein FlhB [K02401]
flgB (EHE19_008255): flagellar basal body rod protein FlgB [K02387]
flgC (EHE19_008260): flagellar basal body rod protein FlgC [K02388]
EHE19_008305: flagellar hook capping protein [K02389]
EHE19_008315: flagellar hook protein FlgE [K02390]
EHE19_002500: flagellar hook-basal body protein [K02391]
flgG (EHE19_002505): flagellar basal-body rod protein FlgG [K02392]
EHE19_002510: rod-binding protein [K02395]
flgK (EHE19_000675): flagellar hook-associated protein FlgK [K02396]
flgK (EHE19_000680): flagellar hook-associated protein FlgK [K02396]
flgL (EHE19_000685): flagellar hook-associated protein FlgL [K02397]
EHE19_000705: flagellin [K02406]
EHE19_000715: flagellin [K02406]
EHE19_009030: flagellinolysin [K02406]
fliD (EHE19_000790): flagellar filament capping protein FliD [K02407]
fliS (EHE19_000795): flagellar export chaperone FliS [K02422]
EHE19_017775: MotA/TolQ/ExbB proton channel family protein [K02556]
EHE19_017780: flagellar motor protein MotB [K02557]
EHE19_000665: flagellar biosynthesis anti-sigma factor FlgM [K02398]
rpoD (EHE19_010800): RNA polymerase sigma factor RpoD [K03086]
EHE19_008415: FliA/WhiG family RNA polymerase sigma factor [K02405]
